# Phytohormone action > salicylic acid > conjugation and degradation

Organism: Petunia axillaris
Source: MapMan bin assignment (PLAZA 5.0)

Phytohormone action > salicylic acid > conjugation and degradation > UDP-dependent glycosyl transferase (1):
Peaxi162Scf00883g00078

Identifier: 11.8.3
Parent bin: Phytohormone action > salicylic acid
Child terms with annotated genes: Phytohormone action > salicylic acid > conjugation and degradation > UDP-dependent glycosyl transferase (1)
